A KEGG organism pathway
Organism: Streptococcus pseudoporcinus (Prokaryotes > Bacteria > Bacilli > Streptococcus)
Projected from a reference pathway through KEGG orthologs, so not all of it need apply to this organism.

Reaction sequence 1
(1) UDP => dUDP. dUDP + Thioredoxin disulfide + H2O <=> Thioredoxin + UDP (R02018, EC 1.17.4.1). Catalysed by ribonucleoside-diphosphate reductase alpha chain: nrdE.2 (NCTC13786_00645); ribonucleoside-diphosphate reductase beta chain: nrdF1 (NCTC13786_00646).
(2) dUDP <=> dUTP. ATP + dUDP <=> ADP + dUTP (R02331, EC 2.7.4.6). Catalysed by nucleoside-diphosphate kinase: ndk (NCTC13786_00383).
(3) dUTP => dUMP. dUTP + H2O <=> dUMP + Diphosphate (R02100, EC 3.6.1.23). Catalysed by dUTP diphosphatase: dut (NCTC13786_01385).
(4) dUMP => dTMP. dUMP + 5,10-Methylenetetrahydrofolate <=> Dihydrofolate + dTMP (R02101, EC 2.1.1.45). Catalysed by thymidylate synthase: thyA (NCTC13786_02081).
(5) dTMP => dTDP. ATP + dTMP <=> ADP + dTDP (R02094, EC 2.7.4.9). Catalysed by dTMP kinase: tmk (NCTC13786_01744).
(6) dTDP <=> dTTP. ATP + dTDP <=> ADP + dTTP (R02093, EC 2.7.4.6). Catalysed by nucleoside-diphosphate kinase: ndk.

Reaction sequence 2
(1) UMP <=> UDP. ATP + UMP <=> ADP + UDP (R00158, EC 2.7.4.22). Catalysed by uridylate kinase: pyrH (NCTC13786_01789).
(2) UDP <=> UTP. ATP + UDP <=> ADP + UTP (R00156, EC 2.7.4.6). Catalysed by nucleoside-diphosphate kinase: ndk.
(3) UTP => CTP. ATP + UTP + Ammonia <=> ADP + Orthophosphate + CTP (R00571, EC 6.3.4.2). Catalysed by CTP synthase: pyrG (NCTC13786_00844). Alternatively: ATP + UTP + L-Glutamine + H2O <=> ADP + Orthophosphate + CTP + L-Glutamate (R00573, EC 6.3.4.2). Catalysed by CTP synthase: pyrG.
(4) CTP <=> CDP. ATP + CDP <=> ADP + CTP (R00570, EC 2.7.4.6). Catalysed by nucleoside-diphosphate kinase: ndk.

Reaction sequence 3
(1) ADP => dADP. dADP + Thioredoxin disulfide + H2O <=> Thioredoxin + ADP (R02017, EC 1.17.4.1). Catalysed by ribonucleoside-diphosphate reductase alpha chain: nrdE.2; ribonucleoside-diphosphate reductase beta chain: nrdF1.
(2) dADP => dATP. ATP + dADP <=> ADP + dATP (R01137, EC 2.7.4.6). Catalysed by nucleoside-diphosphate kinase: ndk.
(3) New starting compound: GDP => dGDP. dGDP + Thioredoxin disulfide + H2O <=> GDP + Thioredoxin (R02019, EC 1.17.4.1). Catalysed by ribonucleoside-diphosphate reductase alpha chain: nrdE.2; ribonucleoside-diphosphate reductase beta chain: nrdF1.
(4) dGDP => dGTP. ATP + dGDP <=> ADP + dGTP (R01857, EC 2.7.4.6). Catalysed by nucleoside-diphosphate kinase: ndk.
(5) New starting compound: CDP => dCDP. dCDP + Thioredoxin disulfide + H2O <=> Thioredoxin + CDP (R02024, EC 1.17.4.1). Catalysed by ribonucleoside-diphosphate reductase alpha chain: nrdE.2; ribonucleoside-diphosphate reductase beta chain: nrdF1.
(6) dCDP <=> dCTP. ATP + dCDP <=> ADP + dCTP (R02326, EC 2.7.4.6). Catalysed by nucleoside-diphosphate kinase: ndk.
(7) New starting compound: UDP => dUDP. Reaction R02018 (nrdE.2, nrdF1), as in step 1 of reaction sequence 1.
(8) dUDP <=> dUTP. Reaction R02331 (ndk), as in step 2 of reaction sequence 1.

Further reactions
Orotate + 5-Phospho-alpha-D-ribose 1-diphosphate <=> Orotidine 5'-phosphate. Orotidine 5'-phosphate + Diphosphate <=> Orotate + 5-Phospho-alpha-D-ribose 1-diphosphate (R01870, EC 2.4.2.10). Catalysed by orotate phosphoribosyltransferase: pyrE (NCTC13786_00332).
Orotidine 5'-phosphate => UMP. Orotidine 5'-phosphate <=> UMP + CO2 (R00965, EC 4.1.1.23). Catalysed by orotidine-5'-phosphate decarboxylase: pyrF (NCTC13786_00333).
3-Oxopropanoate => 3-Hydroxypropanoate. 3-Hydroxypropanoate + NADP+ <=> 3-Oxopropanoate + NADPH + H+ (R09289, EC 1.1.1.-). Catalysed by 3-hydroxy acid dehydrogenase / malonic semialdehyde reductase: ydfG (NCTC13786_00178).
Uracil => UMP. UMP + Diphosphate <=> Uracil + 5-Phospho-alpha-D-ribose 1-diphosphate (R00966, EC 2.4.2.9). Catalysed by uracil phosphoribosyltransferase: upp (NCTC13786_01734); pyrimidine operon attenuation protein / uracil phosphoribosyltransferase: pyrR (NCTC13786_02046).
UMP => Uridine. UMP + H2O <=> Uridine + Orthophosphate (R00963, EC 3.1.3.-). Catalysed by pyrimidine 5'-nucleotidase: yfnB_1 (NCTC13786_00365).
Uridine => UMP. ATP + Uridine <=> ADP + UMP (R00964, EC 2.7.1.48). Catalysed by uridine kinase: urk (NCTC13786_00638).
Uridine => UMP. UTP + Uridine <=> UDP + UMP (R00967). Catalysed by uridine kinase: urk.
Uridine => UMP. GTP + Uridine <=> GDP + UMP (R00968, EC 2.7.1.48). Catalysed by uridine kinase: urk.
Uridine => UMP. ITP + Uridine <=> IDP + UMP (R00970). Catalysed by uridine kinase: urk.
Uridine <=> Uracil. Uridine + Orthophosphate <=> Uracil + alpha-D-Ribose 1-phosphate (R01876, EC 2.4.2.2). Catalysed by pyrimidine-nucleoside phosphorylase: deoA (NCTC13786_00261).
Uridine => UMP. dGTP + Uridine <=> dGDP + UMP (R01880). Catalysed by uridine kinase: urk.
Uridine => UMP. dTTP + Uridine <=> dTDP + UMP (R02097). Catalysed by uridine kinase: urk.
Uridine => UMP. dCTP + Uridine <=> dCDP + UMP (R02327). Catalysed by uridine kinase: urk.
Uridine => UMP. dUTP + Uridine <=> dUDP + UMP (R02332). Catalysed by uridine kinase: urk.
dUMP => dUDP. ATP + dUMP <=> ADP + dUDP (R02098, EC 2.7.4.9). Catalysed by dTMP kinase: tmk.
dUMP => Deoxyuridine. dUMP + H2O <=> Deoxyuridine + Orthophosphate (R02102, EC 3.1.3.-). Catalysed by pyrimidine 5'-nucleotidase: yfnB_1.
Deoxyuridine => dUMP. ATP + Deoxyuridine <=> ADP + dUMP (R02099, EC 2.7.1.21). Catalysed by thymidine kinase: tdk (NCTC13786_00189).
Deoxyuridine <=> Uracil. Deoxyuridine + Orthophosphate <=> Uracil + 2-Deoxy-D-ribose 1-phosphate (R02484, EC 2.4.2.2). Catalysed by pyrimidine-nucleoside phosphorylase: deoA.
dTMP => Thymidine. dTMP + H2O <=> Thymidine + Orthophosphate (R01569, EC 3.1.3.-). Catalysed by pyrimidine 5'-nucleotidase: yfnB_1.
Thymidine => dTMP. ATP + Thymidine <=> ADP + dTMP (R01567, EC 2.7.1.21). Catalysed by thymidine kinase: tdk.
Thymidine <=> Thymine + 2-Deoxy-D-ribose 1-phosphate. Thymidine + Orthophosphate <=> Thymine + 2-Deoxy-D-ribose 1-phosphate (R01570, EC 2.4.2.2). Catalysed by pyrimidine-nucleoside phosphorylase: deoA.
UTP => dUTP. UTP + Formate <=> dUTP + CO2 + H2O (R11635, EC 1.1.98.6). Catalysed by ribonucleoside-triphosphate reductase (formate): nrdD_2 (NCTC13786_01277).
Cytosine <=> Cytidine. Cytidine + Orthophosphate <=> Cytosine + alpha-D-Ribose 1-phosphate (R02296, EC 2.4.2.2). Catalysed by pyrimidine-nucleoside phosphorylase: deoA.
Cytidine => CMP. ATP + Cytidine <=> ADP + CMP (R00513, EC 2.7.1.48). Catalysed by uridine kinase: urk.
CMP => Cytidine. CMP + H2O <=> Cytidine + Orthophosphate (R00511, EC 3.1.3.-). Catalysed by pyrimidine 5'-nucleotidase: yfnB_1.
Cytidine => CMP. UTP + Cytidine <=> UDP + CMP (R00516). Catalysed by uridine kinase: urk.
CMP <=> CDP. ATP + CMP <=> ADP + CDP (R00512, EC 2.7.4.25). Catalysed by CMP/dCMP kinase: cmk (NCTC13786_02023).
dCMP => dUMP. dCMP + H2O <=> dUMP + Ammonia (R01663, EC 3.5.4.12). Catalysed by dCMP deaminase: comEB (NCTC13786_01497).
dCMP => Deoxycytidine. dCMP + H2O <=> Deoxycytidine + Orthophosphate (R01664, EC 3.1.3.-). Catalysed by pyrimidine 5'-nucleotidase: yfnB_1.
dCMP <=> dCDP. ATP + dCMP <=> ADP + dCDP (R01665, EC 2.7.4.25). Catalysed by CMP/dCMP kinase: cmk.
2'-Deoxy-5-hydroxymethylcytidine-5'-diphosphate => 2'-Deoxy-5-hydroxymethylcytidine-5'-triphosphate. 2'-Deoxy-5-hydroxymethylcytidine-5'-diphosphate + ATP <=> 2'-Deoxy-5-hydroxymethylcytidine-5'-triphosphate + ADP (R00139, EC 2.7.4.6). Catalysed by nucleoside-diphosphate kinase: ndk.
Deoxycytidine => Deoxyuridine. Deoxycytidine + H2O <=> Deoxyuridine + Ammonia (R02485, EC 3.5.4.5). Catalysed by cytidine deaminase: cdd (NCTC13786_00259).
Cytidine => CMP. GTP + Cytidine <=> GDP + CMP (R00517, EC 2.7.1.48). Catalysed by uridine kinase: urk.
Cytidine => CMP. dATP + Cytidine <=> dADP + CMP (R01548). Catalysed by uridine kinase: urk.
Cytidine => Uridine. Cytidine + H2O <=> Uridine + Ammonia (R01878, EC 3.5.4.5). Catalysed by cytidine deaminase: cdd.
Cytidine => CMP. dGTP + Cytidine <=> dGDP + CMP (R02091). Catalysed by uridine kinase: urk.
Cytidine => CMP. dCTP + Cytidine <=> dCDP + CMP (R02371). Catalysed by uridine kinase: urk.
Cytidine => CMP. dUTP + Cytidine <=> dUDP + CMP (R02372). Catalysed by uridine kinase: urk.
CTP => dCTP. CTP + Formate <=> dCTP + CO2 + H2O (R11636, EC 1.1.98.6). Catalysed by ribonucleoside-triphosphate reductase (formate): nrdD_2.
2',3'-Cyclic UMP => 3'-UMP. 2',3'-Cyclic UMP + H2O <=> 3'-UMP (R03538, EC 3.1.4.16). Catalysed by 2',3'-cyclic-nucleotide 2'-phosphodiesterase / 3'-nucleotidase: yfkN_2 (NCTC13786_00917).
3'-UMP => Uridine. 3'-UMP + H2O <=> Uridine + Orthophosphate (R01877, EC 3.1.3.6). Catalysed by 2',3'-cyclic-nucleotide 2'-phosphodiesterase / 3'-nucleotidase: yfkN_2.
2',3'-Cyclic CMP => 3'-CMP. 2',3'-Cyclic CMP + H2O <=> 3'-CMP (R03929, EC 3.1.4.16). Catalysed by 2',3'-cyclic-nucleotide 2'-phosphodiesterase / 3'-nucleotidase: yfkN_2.
3'-CMP => Cytidine. 3'-CMP + H2O <=> Cytidine + Orthophosphate (R02370, EC 3.1.3.6). Catalysed by 2',3'-cyclic-nucleotide 2'-phosphodiesterase / 3'-nucleotidase: yfkN_2.

Name of this pathway: Pyrimidine metabolism - Streptococcus pseudoporcinus
KEGG pathway spsu00240
Class: Metabolism > Nucleotide metabolism

Modules complete in this genome
Pyrimidine ribonucleotide biosynthesis, UMP => UDP/UTP,CDP/CTP (M00052)
Deoxyribonucleotide biosynthesis, ADP/GDP/CDP/UDP => dATP/dGTP/dCTP/dUTP (M00053)
Pyrimidine deoxyribonucleotide biosynthesis, UDP => dTTP (M00938)
